3-deoxy-D-manno-octulosonate biosynthesis in Shewanella maritima

Class: Carbohydrate biosynthesis. Proteins placed by automatic annotation (unreviewed entries).

Sub-pathway: 3-deoxy-D-manno-octulosonate from D-ribulose 5-phosphate
Step 2 of 3: 3-deoxy-8-phosphooctulonate synthase (EC 2.5.1.55). Genes: kdsA (EXU30_05985, A0A411PFY3)
  D-arabinose 5-phosphate + phosphoenolpyruvate + H2O = 3-deoxy-alpha-D-manno-2-octulosonate-8-phosphate + phosphate [RHEA:14053]
